S-adenosyl-L-methionine biosynthesis in Terrilactibacillus tamarindi

Class: Amino-acid biosynthesis. Proteins placed by automatic annotation (unreviewed entries).

Sub-pathway: S-adenosyl-L-methionine from L-methionine
Step 1 of 1: methionine adenosyltransferase (EC 2.5.1.6). Genes: metK (GMB86_11115, A0A6N8CTJ8)
  L-methionine + ATP + H2O = S-adenosyl-L-methionine + phosphate + diphosphate [RHEA:21080]
